AGORA2 Barnesiella intestinihominis ERR2230085: genome-scale metabolic model of Barnesiella intestinihominis ERR2230085 (version 2.01)
AGORA2 reconstructs the metabolism of human-associated microbes: drafts from KBase/ModelSEED refined with the DEMETER pipeline (Heinken et al. 2023, PMID 36658342).

The model has 1091 reactions, 1040 metabolites and 486 genes. Metabolites by compartment: cytosol 816, extracellular space 112, periplasm 112.

Subsystems (reactions, genes):
- Transport, periplasmatic: 213, 0
- Exchange/demand reaction: 120, 101
- Glycerophospholipid metabolism: 103, 14
- Fatty acid synthesis: 92, 7
- Nucleotide interconversion: 41, 22
- Lipopolysaccharide biosynthesis: 30, 10
- Cell wall biosynthesis: 24, 12
- Glycolysis/gluconeogenesis: 24, 24
- Valine, leucine, and isoleucine metabolism: 20, 10
- Folate metabolism: 20, 14
- Ubiquinone and other terpenoid-quinone biosynthesis: 19, 5
- Peptide metabolism: 18, 3
- Glycine, serine, alanine, and threonine metabolism: 16, 19
- Pentose phosphate pathway: 16, 13
- Citric acid cycle: 15, 12
- O-glycan degradation: 15, 0
- Aminosugar metabolism: 14, 20
- Methionine and cysteine metabolism: 14, 11
- NAD metabolism: 14, 10
- Arginine and proline metabolism: 13, 12
- Purine synthesis: 12, 11
- Starch and sucrose metabolism: 12, 17
- Pyrimidine synthesis: 12, 16
- Reactions with no subsystem: 12, 3
- Terpenoid backbone biosynthesis: 12, 7
- Fructose and mannose metabolism: 12, 16
- Histidine metabolism: 11, 9
- CoA synthesis: 10, 7
- Vitamin B2 metabolism: 10, 9
- Phenylalanine metabolism: 10, 10
- Pyrimidine catabolism: 9, 6
- Purine catabolism: 8, 6
- Pyruvate metabolism: 8, 8
- Alanine and aspartate metabolism: 8, 11
- Vitamin B6 metabolism: 7, 6
- Thiamine metabolism: 7, 7
- Vitamin B12 metabolism: 6, 0
- Galactose metabolism: 6, 9
- Glutamate metabolism: 6, 10
- Pentose and glucuronate interconversions: 5, 3
- Propanoate metabolism: 5, 8
- Lysine metabolism: 4, 3
- Beta-alanine metabolism: 4, 2
- Urea cycle: 4, 3
- Nucleotide salvage pathway: 4, 3
- Biotin metabolism: 4, 5
- Plant polysaccharide degradation: 4, 4
- Cholesterol metabolism: 4, 3
- Fatty acid oxidation: 3, 3
- Glyoxylate and dicarboxylate metabolism: 3, 2
- Inositol phosphate metabolism: 3, 1
- Tyrosine metabolism: 3, 5
- Glutathione metabolism: 2, 3
- Nucleotide sugar metabolism: 2, 3
- Unassigned: 2, 3
- Oxidative phosphorylation: 2, 0
- ROS detoxification: 2, 4
- Aminobenzoate degradation: 1, 3
- Phosphonate and phosphinate metabolism: 1, 1
- Benzoate degradation: 1, 2
- tRNA Charging: 1, 1
- Tetrahydrobiopterin metabolism: 1, 1
- Miscellaneous: 1, 0
- Drug metabolism: 1, 0
- Squalene and cholesterol synthesis: 1, 1
- Aminophosphonate metabolism: 1, 1
- Others: 1, 1
- Lipoate metabolism: 1, 1
- Sulfur metabolism: 1, 1